Glycine cleavage in Leifsonia xyli sub cynodontis DSM 46306

Genome GCF_000470775.1 (Actinomycetota); 5 of 5 orthologous groups present.

- GcvP1, Glycine cleavage system protein P (pyridoxal-binding), N-terminal domain (COG0403; EC 1.4.4.2): O159_RS08605 (WP_021755401.1, 965 aa)
  N(6)-[(R)-lipoyl]-L-lysyl-[glycine-cleavage complex H protein] + glycine + H(+) = N(6)-[(R)-S(8)-aminomethyldihydrolipoyl]-L-lysyl-[glycine-cleavage complex H protein] + CO2
- GcvP2, Glycine cleavage system protein P (pyridoxal-binding), C-terminal domain (COG1003; EC 1.4.4.2): O159_RS08605 (WP_021755401.1, 965 aa)
  N(6)-[(R)-lipoyl]-L-lysyl-[glycine-cleavage complex H protein] + glycine + H(+) = N(6)-[(R)-S(8)-aminomethyldihydrolipoyl]-L-lysyl-[glycine-cleavage complex H protein] + CO2
- GcvT, Glycine cleavage system protein T (aminomethyltransferase) (COG0404; EC 2.1.2.10): O159_RS08615 (WP_021755403.1, 393 aa)
  N(6)-[(R)-S(8)-aminomethyldihydrolipoyl]-L-lysyl-[protein] + (6S)-5,6,7,8-tetrahydrofolate = N(6)-[(R)-dihydrolipoyl]-L-lysyl-[protein] + (6R)-5,10-methylene-5,6,7,8-tetrahydrofolate + NH4(+)
- GcvH, Glycine cleavage system protein H (lipoate-binding) (COG0509): O159_RS08610 (WP_021755402.1, 126 aa)
- Lpd, Dihydrolipoyl dehydrogenase (COG1249; EC 1.8.1.4): O159_RS02105 (WP_021754115.1, 478 aa), O159_RS07145 (WP_043993620.1, 457 aa)
  N(6)-[(R)-dihydrolipoyl]-L-lysyl-[protein] + NAD(+) = N(6)-[(R)-lipoyl]-L-lysyl-[protein] + NADH + H(+)
